Rheumatoid arthritis - Globicephala melas (long-finned pilot whale)
KEGG pathway gmf05323
Organism: Globicephala melas (long-finned pilot whale) (Eukaryotes > Animals > Mammals > Artiodactyla)
Genes are placed on KEGG's reference pathway by orthology. The organism may not use every step.
Class: Human Diseases > Immune disease

Interactions and regulation (reference wiring, genes placed by orthology)
* Key: -> activation, -| inhibition, => induced expression, =| repressed expression, --- binding, -+- dissociation, ..> indirect effect, -/- lost interaction, ... state change.
* CD80/CD86 -> CD28; CTLA4
* ANGPT1 --- TEK
* ITGAL/ITGB2 --- ICAM1
* TLR2/TLR4 -> JUN/FOS (indirect effect)
* TNFSF11 -> TNFRSF11A

Genes
* CTSL (115840240): cathepsin L [K01365; EC 3.4.22.15]
* 115840261: cathepsin L [K01365; EC 3.4.22.15]
* CTSK (115846987): cathepsin K [K01371; EC 3.4.22.38]
* MMP1 (115841564): matrix metalloproteinase-1 (interstitial collagenase) [K01388; EC 3.4.24.7]
* 115841568: matrix metalloproteinase-3 (stromelysin 1, progelatinase) [K01394; EC 3.4.24.17]
* ATP6V1H (115855024): V-type H+-transporting ATPase subunit H [K02144]
* ATP6V1A (115842151): V-type H+-transporting ATPase subunit A [K02145; EC 7.1.2.2]
* ATP6V0D2 (115843331): V-type H+-transporting ATPase subunit d [K02146]
* ATP6V0D1 (115856939): V-type H+-transporting ATPase subunit d [K02146]
* ATP6V1B2 (115840091): V-type H+-transporting ATPase subunit B [K02147]
* ATP6V1B1 (115864208): V-type H+-transporting ATPase subunit B [K02147]
* ATP6V1C2 (115846117): V-type H+-transporting ATPase subunit C [K02148]
* ATP6V1C1 (115856631): V-type H+-transporting ATPase subunit C [K02148]
* ATP6V1D (115852420): V-type H+-transporting ATPase subunit D [K02149]
* ATP6V1E1 (115841118): V-type H+-transporting ATPase subunit E [K02150]
* ATP6V1E2 (138842275): V-type H+-transporting ATPase subunit E [K02150]
* ATP6V1F (115851652): V-type H+-transporting ATPase subunit F [K02151]
* ATP6V1G3 (115845983): V-type H+-transporting ATPase subunit G [K02152]
* ATP6V1G2 (115849413): V-type H+-transporting ATPase subunit G [K02152]
* ATP6V1G1 (115854549): V-type H+-transporting ATPase subunit G [K02152]
* ATP6V0E1 (115838754): V-type H+-transporting ATPase subunit e [K02153]
* ATP6V0E2 (115851836): V-type H+-transporting ATPase subunit e [K02153]
* TCIRG1 (115840436): V-type H+-transporting ATPase subunit a [K02154]
* ATP6V0A1 (115843577): V-type H+-transporting ATPase subunit a [K02154]
* ATP6V0A4 (115851599): V-type H+-transporting ATPase subunit a [K02154]
* ATP6V0A2 (115855190): V-type H+-transporting ATPase subunit a [K02154]
* ATP6V0C (115848142): V-type H+-transporting ATPase 16kDa proteolipid subunit [K02155]
* TNF (115849411): (RefSeq) tumor necrosis factor [K03156]
* ATP6V0B (115858476): V-type H+-transporting ATPase 21kDa proteolipid subunit [K03661]
* ATP6AP1 (115849949): V-type H+-transporting ATPase S1 subunit [K03662]
* FOS (115839720): (RefSeq) protein c-Fos [K04379]
* IL1A (115842454): interleukin 1 alpha [K04383]
* JUN (115860470): transcription factor AP-1 [K04448]
* IL1B (115842455): (RefSeq) interleukin-1 beta [K04519]
* IFNG (115858733): (RefSeq) interferon gamma [K04687]
* FLT1 (115866758): FMS-like tyrosine kinase 1 [K05096; EC 2.7.10.1]
* TEK (115839025): endothelial-specific receptor tyrosine kinase [K05121; EC 2.7.10.1]
* TNFRSF11A (115859310): tumor necrosis factor receptor superfamily member 11A [K05147]
* IL6 (115853602): interleukin 6 [K05405]
* 115866396: C-C motif chemokine 3-like [K05408]
* 115866398: C-C motif chemokine 3-like [K05408]
* CD80 (115853722): CD80 antigen [K05412]
* CD86 (115854182): CD86 antigen [K05413]
* IL23A (115858600): interleukin 23 subunit alpha [K05426]
* CSF2 (115860165): (RefSeq) granulocyte-macrophage colony-stimulating factor [K05427]
* IL15 (115864441): interleukin 15 [K05433]
* CSF1 (115859705): macrophage colony-stimulating factor 1 [K05453]
* ANGPT1 (115856660): angiopoietin 1 [K05465]
* TNFSF11 (115866566): tumor necrosis factor ligand superfamily member 11 [K05473]
* TNFSF13 (115855887): tumor necrosis factor ligand superfamily member 13 [K05475]
* TNFSF13B (115853371): tumor necrosis factor ligand superfamily member 13B [K05476]
* IL18 (115842277): interleukin 18 [K05482]
* IL17A (115860844): interleukin 17A [K05489]
* 115864316: C-X-C motif chemokine 5/6 [K05506]
* ITGAL (115861200): integrin alpha L [K05718]
* ITGB2 (115841554): (RefSeq) integrin beta-2 isoform X1 [K06464]
* CD28 (115851815): CD28 antigen [K06470]
* ICAM1 (115865182): (RefSeq) intercellular adhesion molecule 1 [K06490]
* CTLA4 (115851800): cytotoxic T-lymphocyte-associated protein 4 [K06538]
* CXCL8 (115864315): (RefSeq) interleukin-8 [K10030]
* CXCL12 (115845820): (RefSeq) stromal cell-derived factor 1 isoform X1 [K10031]
* TLR2 (115864496): (RefSeq) toll-like receptor 2 [K10159]
* TLR4 (115854536): (RefSeq) toll-like receptor 4 isoform X1 [K10160]
* CCL5 (115866400): (RefSeq) C-C motif chemokine 5 [K12499]
* TGFB1 (115862401): (RefSeq) transforming growth factor beta-1 proprotein isoform X1 [K13375]
* TGFB2 (115859415): (RefSeq) transforming growth factor beta-2 proprotein isoform X1 [K13376]
* TGFB3 (115839726): transforming growth factor beta-3 [K13377]
* ACP5 (115865236): tartrate-resistant acid phosphatase type 5 [K14379; EC 3.1.3.2]
* CCL2 (115856113): (RefSeq) C-C motif chemokine 2 [K14624]
* CCL20 (115866986): C-C motif chemokine 20 [K14625]
